# Biosynthesis of various plant secondary metabolites - Sphingomonas sanguinis
KEGG pathway ssag00999
Organism: Sphingomonas sanguinis (Prokaryotes > Bacteria > Alphaproteobacteria > Sphingomonas)
Projected from a reference pathway through KEGG orthologs, so not all of it need apply to this organism.
Class: Metabolism > Biosynthesis of other secondary metabolites

[Reactions]
L-Methionine => S-Adenosyl-L-methionine. Orthophosphate + Diphosphate + S-Adenosyl-L-methionine <=> ATP + L-Methionine + H2O (R00177, EC 2.5.1.6). Catalysed by S-adenosylmethionine synthetase: metK (KV697_15870).
cis-beta-D-Glucosyl-2-hydroxycinnamate => cis-2-Hydroxycinnamate. cis-beta-D-Glucosyl-2-hydroxycinnamate + H2O <=> cis-2-Hydroxycinnamate + D-Glucose (R04998, EC 3.2.1.21). Catalysed by beta-glucosidase: KV697_00220, KV697_03150, KV697_04400, KV697_18515, KV697_18540; beta-glucosidase: KV697_18125.
3-Dehydroshikimate => 3,5-Dehydroshikimate. 3-Dehydroshikimate + NADP+ <=> 3,5-Dehydroshikimate + NADPH + H+ (R12885, EC 1.1.1.25). Catalysed by shikimate dehydrogenase: KV697_07480, aroE (KV697_12390).
